Organism: Paraburkholderia monticola. Proteins placed by automatic annotation (unreviewed entries).

Sub-pathway: thiamine phosphate from 4-amino-2-methyl-5-diphosphomethylpyrimidine and 4-methyl-5-(2-phosphoethyl)-thiazole
Step 1 of 1: thiamine phosphate synthase (EC 2.5.1.3). Genes: thiE (CI15_13205, A0A149PSY6)
  4-methyl-5-(2-phosphooxyethyl)-thiazole + 4-amino-2-methyl-5-(diphosphooxymethyl)pyrimidine + H(+) = thiamine phosphate + diphosphate [RHEA:22328]
  2-(2-carboxy-4-methylthiazol-5-yl)ethyl phosphate + 4-amino-2-methyl-5-(diphosphooxymethyl)pyrimidine + 2 H(+) = thiamine phosphate + CO2 + diphosphate [RHEA:47848]
  2-[(2R,5Z)-2-carboxy-4-methylthiazol-5(2H)-ylidene]ethyl phosphate + 4-amino-2-methyl-5-(diphosphooxymethyl)pyrimidine + 2 H(+) = thiamine phosphate + CO2 + diphosphate [RHEA:47844]

Sub-pathway: thiamine diphosphate from thiamine phosphate
Step 1 of 1: thiamine-phosphate kinase (EC 2.7.4.16). Genes: thiL (CI15_04505, A0A149PZI1)
  thiamine phosphate + ATP = thiamine diphosphate + ADP [RHEA:15913]

Not placed at a step:
Member: phosphomethylpyrimidine synthase (EC 4.1.99.17). Genes: thiC (CI15_17370, A0A149PMY1)
  5-amino-1-(5-phospho-beta-D-ribosyl)imidazole + S-adenosyl-L-methionine = 4-amino-2-methyl-5-(phosphooxymethyl)pyrimidine + CO + 5'-deoxyadenosine + formate + L-methionine + 3 H(+) [RHEA:24840]
Member: thiazole synthase (EC 2.8.1.10). Genes: thiG (CI15_13200, A0A149PSY2)
  [ThiS sulfur-carrier protein]-C-terminal-Gly-aminoethanethioate + 2-iminoacetate + 1-deoxy-D-xylulose 5-phosphate = [ThiS sulfur-carrier protein]-C-terminal Gly-Gly + 2-[(2R,5Z)-2-carboxy-4-methylthiazol-5(2H)-ylidene]ethyl phosphate + 2 H2O + H(+) [RHEA:26297]
Other members. Genes: CI15_18315 (A0A149PN07), CI15_03135 (A0A149Q0Y5)

Pathway: thiamine diphosphate biosynthesis (cofactor biosynthesis) in Paraburkholderia monticola.
